A KEGG organism pathway
Organism: Bifidobacterium crudilactis UW_FK_BIF1_1
The steps and any description are KEGG's general ones. This genome's genes are matched to them by orthology.
Only part of this genome's gene assignments is listed here.

Reactions
- L-Glutamate <=> Ammonia + 2-Oxoglutarate. L-Glutamate + NADP+ + H2O <=> 2-Oxoglutarate + Ammonia + NADPH + H+ (R00248, EC 1.4.1.13). Catalysed by glutamate synthase (NADPH) large chain: gltB (ACFWT0_02705).
- L-Glutamine + 2-Oxoglutarate => L-Glutamate. 2 L-Glutamate + NADP+ <=> L-Glutamine + 2-Oxoglutarate + NADPH + H+ (R00114, EC 1.4.1.13). Catalysed by glutamate synthase (NADPH) large chain: gltB.
- L-Glutamine => 5-Phosphoribosylamine. 5-Phosphoribosylamine + Diphosphate + L-Glutamate <=> L-Glutamine + 5-Phospho-alpha-D-ribose 1-diphosphate + H2O (R01072, EC 2.4.2.14). Catalysed by amidophosphoribosyltransferase: purF (ACFWT0_00770).

This pathway is Alanine, aspartate and glutamate metabolism - Bifidobacterium crudilactis UW_FK_BIF1_1.
KEGG pathway bcru00250
Class: Metabolism > Amino acid metabolism
